IMP biosynthesis via salvage pathway in Anthoscopus minutus

Class: Purine metabolism. Proteins placed by automatic annotation (unreviewed entries).

Sub-pathway: IMP from hypoxanthine
Step 1 of 1: hypoxanthine phosphoribosyltransferase (EC 2.4.2.8). Genes: Hprt1 (ANTMIN_R00816, A0A7L2DTG5)
  IMP + diphosphate = hypoxanthine + 5-phospho-alpha-D-ribose 1-diphosphate [RHEA:17973]
  GMP + diphosphate = guanine + 5-phospho-alpha-D-ribose 1-diphosphate [RHEA:25424]

Not placed at a step:
Other members. Genes: Ampd3 (ANTMIN_R03606, A0A7L2DQB4), Ampd1 (ANTMIN_R00323, A0A7L2DQK7), Ampd2_0 (ANTMIN_R11569, A0A7L2EQY4)
